Valine, leucine, and isoleucine metabolism in Halomonas korlensis CGMCC 1 6981
Subsystem of EMBL GEMs Halomonas korlensis CGMCC 1 6981, a genome-scale metabolic model of Halomonas korlensis CGMCC 1 6981. It holds 18 reactions and 18 genes.
The model file names no subsystems; reactions are grouped by the subsystem or pathway that their identifiers have in BiGG, VMH, KEGG or MetaCyc, so a group may be only a fragment of its pathway.

reaction | equation | compartment | EC | gene rule | PMID
3HBCOAHL: 3-hydroxyisobutyryl-CoA hydrolase | H2O + (S)-3-Hydroxyisobutyryl-CoA -> CoA + H+ + 3-Hydroxy-2-methylpropanoate | cytosol | 3.1.2.4 | - | -
HIBDkt: 3-hydroxyisobutyrate dehydrogenase | NAD+ + 3-Hydroxy-2-methylpropanoate -> H+ + NADH + (S)-Methylmalonate semialdehyde | cytosol | 1.1.1.35 | WP_089792063.1 or WP_089795991.1 | -
ACLS: Acetolactate synthase | H+ + 2 Pyruvate -> (S)-2-Acetolactate + CO2 | cytosol | 2.2.1.6 | WP_089797074.1 and WP_089797075.1 | -
KARA1: Ketol-acid reductoisomerase (2,3-dihydroxy-3-methylbutanoate) | (R)-2,3-Dihydroxy-3-methylbutanoate + NADP+ <-> (S)-2-Acetolactate + H+ + NADPH | cytosol | 1.1.1.86 | WP_089797072.1 | -
ACOADH2: Acyl CoA dehydrogenase  isobutyryl CoA | O2 + 2 Isobutyryl-CoA -> 2 H2O + 2 2-Methylprop-2-enoyl-CoA | cytosol | 1.3.99.2 | WP_089792066.1 | -
DHAD1: Dihydroxy-acid dehydratase (2,3-dihydroxy-3-methylbutanoate) | (R)-2,3-Dihydroxy-3-methylbutanoate -> 3-Methyl-2-oxobutanoate + H2O | cytosol | 4.2.1.9 | WP_089795661.1 or WP_089796202.1 | -
IPPS: 2-isopropylmalate synthase | 3-Methyl-2-oxobutanoate + Acetyl-CoA + H2O -> 3-Carboxy-3-hydroxy-4-methylpentanoate + CoA + H+ | cytosol | 2.3.3.13 | WP_089795011.1 | -
IPPMIb: 2-isopropylmalate hydratase | 2-Isopropylmaleate + H2O <-> 3-Carboxy-3-hydroxy-4-methylpentanoate | cytosol | 4.2.1.33 | WP_089792278.1 and WP_089792280.1 | -
VALTA: Valine transaminase | 2-Oxoglutarate + L-Valine <-> 3-Methyl-2-oxobutanoate + L-Glutamate | cytosol | 2.6.1.6 | WP_089796463.1 | -
ILETA: Isoleucine transaminase | 2-Oxoglutarate + L-Isoleucine <-> (S)-3-Methyl-2-oxopentanoate + L-Glutamate | cytosol | 2.6.1.42 | WP_089796463.1 | -
LEUTAi: Leucine transaminase (irreversible) | 4-Methyl-2-oxopentanoate + L-Glutamate -> 2-Oxoglutarate + L-Leucine | cytosol | 2.6.1.67 | WP_089796463.1 | -
IPMD: 3-isopropylmalate dehydrogenase | 3-Carboxy-2-hydroxy-4-methylpentanoate + NAD+ -> 3-Carboxy-4-methyl-2-oxopentanoate + H+ + NADH | cytosol | 1.1.1.85 | WP_089792276.1 | -
OMCDC: 2-Oxo-4-methyl-3-carboxypentanoate decarboxylation | 3-Carboxy-4-methyl-2-oxopentanoate + H+ -> 4-Methyl-2-oxopentanoate + CO2 | cytosol | 1.1.1.85 | none (spontaneous) | -
IPPMIa: 3-isopropylmalate dehydratase | 3-Carboxy-2-hydroxy-4-methylpentanoate <-> 2-Isopropylmaleate + H2O | cytosol | 4.2.1.33 | WP_089792278.1 and WP_089792280.1 | -
THRD_L: L-threonine deaminase | L-Threonine -> 2-Oxobutanoate + Ammonium | cytosol | 4.3.1.19 | WP_089793245.1 or WP_089793797.1 or WP_089795147.1 or WP_089795899.1 or WP_089797510.1 | -
ACHBS: 2-aceto-2-hydroxybutanoate synthase | 2-Oxobutanoate + H+ + Pyruvate -> (S)-2-Aceto-2-hydroxybutanoate + CO2 | cytosol | 2.2.1.6 | WP_089797074.1 and WP_089797075.1 | -
KARA2: Ketol-acid reductoisomerase (2-Acetolactate) | (S)-2-Aceto-2-hydroxybutanoate + H+ + NADPH <-> (R)-2,3-Dihydroxy-3-methylpentanoate + NADP+ | cytosol | 1.1.1.86 | WP_089797072.1 | -
DHAD2: Dihydroxy-acid dehydratase (2,3-dihydroxy-3-methylpentanoate) | (R)-2,3-Dihydroxy-3-methylpentanoate -> (S)-3-Methyl-2-oxopentanoate + H2O | cytosol | 4.2.1.9 | WP_089795661.1 or WP_089796202.1 | -

Genes: WP_089797074.1, WP_089797075.1, WP_089792066.1, WP_089795661.1, WP_089796202.1, WP_089792063.1, WP_089795991.1, WP_089796463.1, WP_089792276.1, WP_089792278.1, WP_089792280.1, WP_089795011.1, WP_089797072.1, WP_089793245.1, WP_089793797.1, WP_089795147.1, WP_089795899.1, WP_089797510.1